Tetrahydrofolate interconversion in Nyctibius bracteatus

Class: One-carbon metabolism. Proteins placed by automatic annotation (unreviewed entries).

Member: glycine hydroxymethyltransferase (EC 2.1.2.1). Genes: Shmt1 (NYCBRA_R04773, A0A7K8SQZ1)
  (6R)-5,10-methylene-5,6,7,8-tetrahydrofolate + glycine + H2O = (6S)-5,6,7,8-tetrahydrofolate + L-serine [RHEA:15481]
Member: methylenetetrahydrofolate reductase (NADPH) (EC 1.5.1.53); methylenetetrahydrofolate reductase [NAD(P)H] (EC 1.5.1.20). Genes: Mthfr (NYCBRA_R07678, A0A7K8SM19)
  (6S)-5-methyl-5,6,7,8-tetrahydrofolate + NADP(+) = (6R)-5,10-methylene-5,6,7,8-tetrahydrofolate + NADPH + H(+) [RHEA:19817]
Member: methenyltetrahydrofolate cyclohydrolase (EC 3.5.4.9); formate--tetrahydrofolate ligase (EC 6.3.4.3). Genes: Mthfd1 (NYCBRA_R01024, A0A7K8T9G6)
  (6R)-5,10-methenyltetrahydrofolate + H2O = (6R)-10-formyltetrahydrofolate + H(+) [RHEA:23700]
  (6S)-5,6,7,8-tetrahydrofolate + formate + ATP = (6R)-10-formyltetrahydrofolate + ADP + phosphate [RHEA:20221]
Other members. Genes: Mthfd1l (NYCBRA_R02746, A0A7K8TAN3), Shmt2 (NYCBRA_R02317, A0A7K8TAX9)
